# Histidine metabolism - Corynebacterium kutscheri
KEGG pathway cku00340
Organism: Corynebacterium kutscheri (Prokaryotes > Bacteria > Actinomycetota > Corynebacterium)
Derived from the reference map by orthology, which does not show that the pathway is active here.
Class: Metabolism > Amino acid metabolism

Histidine biosynthesis, PRPP => histidine (module M00026, complete in this genome)
(1) 5-Phospho-alpha-D-ribose 1-diphosphate <=> 1-(5-Phospho-D-ribosyl)-ATP. 1-(5-Phospho-D-ribosyl)-ATP + Diphosphate <=> ATP + 5-Phospho-alpha-D-ribose 1-diphosphate (R01071, EC 2.4.2.17). Catalysed by ATP phosphoribosyltransferase: hisG (UL82_05235).
(2) 1-(5-Phospho-D-ribosyl)-ATP => Phosphoribosyl-AMP. 1-(5-Phospho-D-ribosyl)-ATP + H2O <=> Phosphoribosyl-AMP + Diphosphate (R04035, EC 3.6.1.31). Catalysed by phosphoribosyl-ATP pyrophosphohydrolase: UL82_05240.
(3) Phosphoribosyl-AMP => 5-(5-Phospho-D-ribosylaminoformimino)-1-(5-phosphoribosyl)-imidazole-4-carboxamide. Phosphoribosyl-AMP + H2O <=> 5-(5-Phospho-D-ribosylaminoformimino)-1-(5-phosphoribosyl)-imidazole-4-carboxamide (R04037, EC 3.5.4.19). Catalysed by phosphoribosyl-AMP cyclohydrolase: hisI (UL82_06740).
(4) 5-(5-Phospho-D-ribosylaminoformimino)-1-(5-phosphoribosyl)-imidazole-4-carboxamide <=> N-(5'-Phospho-D-1'-ribulosylformimino)-5-amino-1-(5''-phospho-D-ribosyl)-4-imidazolecarboxamide (R04640, EC 5.3.1.16). Catalysed by phosphoribosyl isomerase A: hisA (UL82_06755).
(5) N-(5'-Phospho-D-1'-ribulosylformimino)-5-amino-1-(5''-phospho-D-ribosyl)-4-imidazolecarboxamide => D-erythro-1-(Imidazol-4-yl)glycerol 3-phosphate. N-(5'-Phospho-D-1'-ribulosylformimino)-5-amino-1-(5''-phospho-D-ribosyl)-4-imidazolecarboxamide + L-Glutamine <=> D-erythro-1-(Imidazol-4-yl)glycerol 3-phosphate + 1-(5'-Phosphoribosyl)-5-amino-4-imidazolecarboxamide + L-Glutamate (R04558, EC 4.3.2.10). Catalysed by imidazole glycerol-phosphate synthase subunit HisF: hisF (UL82_06745); imidazole glycerol-phosphate synthase subunit HisH: hisH (UL82_06760).
(6) D-erythro-1-(Imidazol-4-yl)glycerol 3-phosphate => 3-(Imidazol-4-yl)-2-oxopropyl phosphate. D-erythro-1-(Imidazol-4-yl)glycerol 3-phosphate <=> 3-(Imidazol-4-yl)-2-oxopropyl phosphate + H2O (R03457, EC 4.2.1.19). Catalysed by imidazoleglycerol-phosphate dehydratase: hisB (UL82_06775).
(7) 3-(Imidazol-4-yl)-2-oxopropyl phosphate <=> L-Histidinol phosphate. L-Histidinol phosphate + 2-Oxoglutarate <=> 3-(Imidazol-4-yl)-2-oxopropyl phosphate + L-Glutamate (R03243, EC 2.6.1.9). Catalysed by histidinol-phosphate aminotransferase: UL82_03825, hisC (UL82_06780), pat (UL82_00420).
(8) L-Histidinol phosphate => L-Histidinol. L-Histidinol phosphate + H2O <=> L-Histidinol + Orthophosphate (R03013, EC 3.1.3.15). Catalysed by histidinol-phosphatase: hisN (UL82_08880).
(9) L-Histidinol => L-Histidinal. L-Histidinol + NAD+ <=> L-Histidinal + NADH + H+ (R03012, EC 1.1.1.23). Catalysed by histidinol dehydrogenase: hisD (UL82_06785).
(10) L-Histidinal => L-Histidine. L-Histidinal + H2O + NAD+ <=> L-Histidine + NADH + H+ (R01163, EC 1.1.1.23). Catalysed by histidinol dehydrogenase: hisD.

Modules complete in this genome
  Histidine biosynthesis, PRPP => histidine (M00026)
